A KEGG organism pathway
Organism: Carnobacterium inhibens (Prokaryotes > Bacteria > Bacilli > Carnobacterium)
Genes are placed on KEGG's reference pathway by orthology. The organism may not use every step.

[Genes]
Q783_01300: UDP-phosphate N-acetyl-glucosaminyl transferase [K02851; EC 2.7.8.33, 2.7.8.35]

The pathway described above: O-Antigen repeat unit biosynthesis - Carnobacterium inhibens
KEGG pathway caw00542
Class: Metabolism > Glycan biosynthesis and metabolism
